Glycogen biosynthesis in Microlunatus phosphovorus NM-1

Class: Glycan biosynthesis. Proteins placed by automatic annotation (unreviewed entries).

Member: glucose-1-phosphate adenylyltransferase (EC 2.7.7.27). Genes: glgC (MLP_43000, F5XSQ6)
  alpha-D-glucose 1-phosphate + ATP + H(+) = ADP-alpha-D-glucose + diphosphate [RHEA:12120]
Member: maltokinase (EC 2.7.1.175). Genes: MLP_29710 (F5XJT5)
  D-maltose + ATP = alpha-maltose 1-phosphate + ADP + H(+) [RHEA:31915]
Other members. Genes: glgB (MLP_29720, F5XKB4)
